MapMan bin: Photosynthesis > photophosphorylation > photosystem I > LHC-I complex > component LHCa5
Species: Pisum sativum
Database: MapMan bin assignment (PLAZA 5.0)
Identifier: 1.1.4.1.5
Parent bin: Photosynthesis > photophosphorylation > photosystem I > LHC-I complex

Genes assigned to this bin (1):
- Psat5g043280
